Methane metabolism in Blautia glucerasea
Subsystem of 536633.7 (emmamglass/ProbioticsAndWomensHealth), a genome-scale metabolic model of Blautia glucerasea. It holds 10 reactions and 21 genes.
The model file names no subsystems; reactions are grouped by the subsystem or pathway that their identifiers have in BiGG, VMH, KEGG or MetaCyc, so a group may be only a fragment of its pathway.
Gene identifiers with a prefix, such as ffo:FFONT_0644, appear to be sequence matches in KEGG and can belong to other species.

- Coenzyme F420 + H2 + H+ ⇌ Reduced coenzyme F420 in the cytosol. Hydrogen:Coenzyme F420 Oxidoreductase (EC 1.12.98.1), encoded by ffo:FFONT_0644.
- Glycerone-phosphate + Glyceraldehyde3-phosphate ⇌ D-fructose-1,6-bisphosphate in the cytosol. Fructose-Bisphosphate Aldolase, Putative (EC 4.1.2.13), encoded by shj:SHELI_v1c04920 or scc:Spico_0925 or cthm:CFE_0317 or rob:CK5_21960.
- ATP + D-fructose-6-phosphate ⇌ D-fructose-1,6-bisphosphate + ADP + H+ in the cytosol. Phosphofructokinase (EC 2.7.1.11), encoded by bpro:PMF13cell1_03252 or clo:HMPREF0868_0847 or rob:CK5_35030 or bpro:PMF13cell1_04818 or rob:CK5_02560.
- H2O + D-fructose-1,6-bisphosphate ⇌ Phosphate + D-fructose-6-phosphate in the cytosol. Fructose-1,6-Bisphosphatase, Putative / D-Fructose-1,6-Bisphosphate 1-Phosphohydrolase, Putative / Fbpase, Putative (EC 3.1.3.11), encoded by blab:EYS05_12075.
- D-arabino-6-Phospho-hex-3-ulose ⇌ D-fructose-6-phosphate in the cytosol. D-Arabino-Hex-3-Ulose-6-Phosphate Isomerase (EC 5.3.1.27), encoded by str:Sterm_3836.
- Formylmethanofuran + H2O ⇌ Methanofuran + Formate in the cytosol. rxn07849 (EC 1.2.99.5), encoded by dth:DICTH_1969 or dat:HRM2_03480.
- Formate + NADP → NADPH + CO2 in the cytosol. Formate dehydrogenase (NADP+) (EC 1.17.1.10, 1.2.1.43), encoded by psel:GM415_12865 or dgi:Desgi_0792.
- CO2 + 3 H+ + Reducedferredoxin ⇌ CO + H2O + Oxidizedferredoxin in the cytosol. carbon-monoxide,water:ferredoxin oxidoreductase (EC 1.2.7.4), encoded by blab:EYS05_16735 or blau:DQQ01_12100.
- 5-Methyl-H4MPT + CoA + CO → Acetyl-CoA + H+ + H4MPT in the cytosol. Carbon Monoxide Dehydrogenase/Acetyl-Coa Synthase (Codh/Acs) (EC 1.2.7.4, 1.2.99.2, 2.1.1.-), encoded by rob:CK5_28660 or rob:CK5_28670.
- H4MPT + L-Serine ⇌ 5,10-Methylenetetrahydromethanopterin + H2O + Glycine in the cytosol. 5,10-methylenetetrahydromethanopterin:glycine hydroxymethyltransferase (EC 2.1.2.-, 2.1.2.1), encoded by bpro:PMF13cell1_01759.

Genes: ffo:FFONT_0644, psel:GM415_12865, dgi:Desgi_0792, bpro:PMF13cell1_03252, clo:HMPREF0868_0847, rob:CK5_35030, bpro:PMF13cell1_04818, rob:CK5_02560, shj:SHELI_v1c04920, scc:Spico_0925, cthm:CFE_0317, rob:CK5_21960, dth:DICTH_1969, dat:HRM2_03480, blab:EYS05_16735, blau:DQQ01_12100, blab:EYS05_12075, bpro:PMF13cell1_01759, rob:CK5_28660, rob:CK5_28670, str:Sterm_3836